Organism: Yersinia pestis CO92
Source: YPES214092Cyc 21.5 (computationally predicted pathway/genome database)

Steps:
1. 3 H2O + GTP => 2 H+ + diphosphate + 2,5-diamino-6-(5-phospho-D-ribosylamino)pyrimidin-4(3H)-one + formate (EC 3.5.4.25)
   enzyme: GTP cyclohydrolase II, encoded by ribA (YPO2222)
2. H+ + H2O + 2,5-diamino-6-(5-phospho-D-ribosylamino)pyrimidin-4(3H)-one => 5-amino-6-(5-phospho-D-ribosylamino)uracil + ammonium (EC 3.5.4.26)
   enzyme: bifunctional diaminohydroxyphosphoribosylaminopyrimidine deaminase/5-amino-6-(5-phosphoribosylamino)uracil reductase, encoded by ribD (YPO3183)
3. 5-amino-6-(5-phospho-D-ribosylamino)uracil + NADPH + H+ => 5-amino-6-(5-phospho-D-ribitylamino)uracil + NADP+ (EC 1.1.1.193)
   enzyme: bifunctional diaminohydroxyphosphoribosylaminopyrimidine deaminase/5-amino-6-(5-phosphoribosylamino)uracil reductase, encoded by ribD (YPO3183)
4. 5-amino-6-(5-phospho-D-ribitylamino)uracil + H2O => 5-amino-6-(D-ribitylamino)uracil + phosphate (EC 3.1.3.104)
   no enzyme is linked to this step in the database
5. D-ribulose 5-phosphate => H+ + formate + 1-deoxy-L-glycero-tetrulose 4-phosphate (EC 4.1.99.12)
   enzyme: 3,4-dihydroxy-2-butanone 4-phosphate synthase, encoded by ribB (YPO0658)
6. 5-amino-6-(D-ribitylamino)uracil + 1-deoxy-L-glycero-tetrulose 4-phosphate => H+ + 6,7-dimethyl-8-(1-D-ribityl)lumazine + phosphate + 2 H2O (EC 2.5.1.78)
   no enzyme is linked to this step in the database
   follows step 4
7. H+ + 2 6,7-dimethyl-8-(1-D-ribityl)lumazine => 5-amino-6-(D-ribitylamino)uracil + riboflavin (EC 2.5.1.9)
   enzyme: 6,7-dimethyl-8-ribityllumazine synthase, encoded by ribH (YPO3182)
   enzyme: riboflavin synthase subunit alpha, encoded by ribE (YPO2391)
8. riboflavin + ATP => H+ + FMN + ADP (EC 2.7.1.26)
   enzyme: bifunctional riboflavin kinase/FMN adenylyltransferase, encoded by ribF (YPO0474)
9. FMN + ATP + H+ => FAD + diphosphate (EC 2.7.7.2)
   enzyme: bifunctional riboflavin kinase/FMN adenylyltransferase, encoded by ribF (YPO0474)

Genes (6): ribA, ribD, ribB, ribH, YPO_RS12950, ribF

Pathway name: flavin biosynthesis I (bacteria and plants)

Identifier: RIBOSYN2-PWY
Synonyms: riboflavin, FMN and FAD biosynthesis; vitamin B2 biosynthesis
Pathway class: Flavin Biosynthesis
Evidence: computational
